# Protein homeostasis > ubiquitin-proteasome system > ubiquitin-fold protein conjugation > ubiquitin conjugation (ubiquitylation) > ubiquitin-ligase E3 activities > U-Box E3 ligase activities > group-II ligase

Organism: Oryza sativa ssp. japonica
Source: MapMan bin assignment (PLAZA 5.0)

Genes assigned to this bin (27):
- LOC4333620 (U-box domain-containing protein 44)
- LOC107276525 (U-box domain-containing protein 39)
- LOC112936149 (U-box domain-containing protein 6)
- LOC4332412 (protein spotted leaf 11)
- LOC4325007 (U-box domain-containing protein 4)
- LOC4327575 (U-box domain-containing protein 16)
- LOC4346948 (U-box domain-containing protein 40)
- LOC4346922 (U-box domain-containing protein 19)
- LOC4330628 (U-box domain-containing protein 11)
- LOC4341049 (U-box domain-containing protein 6)
- LOC9267566 (U-box domain-containing protein 9)
- LOC4344480 (U-box domain-containing protein 4)
- LOC4339839 (U-box domain-containing protein 12-like)
- LOC4328818 (U-box domain-containing protein 4-like)
- LOC4330595 (putative U-box domain-containing protein 42)
- LOC4335543 (U-box domain-containing protein 9)
- LOC4345574 (U-box domain-containing protein 19)
- LOC4351974 (U-box domain-containing protein 44)
- LOC9268476 (U-box domain-containing protein 39)
- LOC4340750 (putative U-box domain-containing protein 42)
- LOC4340611 (U-box domain-containing protein 39)
- LOC4352575 (protein spotted leaf 11)
- LOC4325756 (U-box domain-containing protein 43)
- LOC9269482 (U-box domain-containing protein 44)
- LOC4330463 (U-box domain-containing protein 6)
- LOC4339101 (U-box domain-containing protein 16)
- LOC4325040 (U-box domain-containing protein 45)

Identifier: 19.2.2.1.4.2.1
Parent bin: Protein homeostasis > ubiquitin-proteasome system > ubiquitin-fold protein conjugation > ubiquitin conjugation (ubiquitylation) > ubiquitin-ligase E3 activities > U-Box E3 ligase activities
